# Acarbose and validamycin biosynthesis - Flavihumibacter fluvii
KEGG pathway flc00525
Organism: Flavihumibacter fluvii (Prokaryotes > Bacteria > Bacteroidota > Flavihumibacter)
Genes are placed on KEGG's reference pathway by orthology. The organism may not use every step.
Class: Metabolism > Biosynthesis of other secondary metabolites

[Reactions]
  D-Glucose 1-phosphate => dTDP-glucose. dTTP + D-Glucose 1-phosphate <=> Diphosphate + dTDP-glucose (R02328, EC 2.7.7.24). Catalysed by glucose-1-phosphate thymidylyltransferase: rfbA (KJS93_20620), KJS93_21640.
  dTDP-glucose => dTDP-4-oxo-6-deoxy-D-glucose. dTDP-glucose <=> dTDP-4-oxo-6-deoxy-D-glucose + H2O (R06513, EC 4.2.1.46). Catalysed by dTDP-glucose 4,6-dehydratase: rfbB (KJS93_10800), KJS93_10810.
